Organism: Bifidobacterium criceti. Proteins placed by automatic annotation (unreviewed entries).

Other members. Genes: glgB (B1526_1373, A0A2A2EEG0)

Pathway: glycogen biosynthesis (glycan biosynthesis) in Bifidobacterium criceti.
